Regulon: LOC104804819 targets
Species: Tarenaya hassleriana
Database: PlantRegMap
Product: GATA transcription factor 1-like
Method: promoter motif matches that lie in conserved elements or pass the FunTFBS conservation filter

Targets with a functional binding site (FunTFBS) (217):
LOC104823017 LOC104804258 LOC104811602 LOC104805502 LOC104814942 LOC104806168 LOC104803026 LOC104800151 LOC104813834 LOC104811173 LOC104823972 LOC104812545 LOC104800260 LOC104798553 LOC104806816 LOC104801209 LOC104809612 LOC104807432 LOC104813271 LOC104806203 TRNAV-AAC LOC104812927 LOC104800971 LOC104823847 TRNAY-GUA
LOC104811804 LOC104809104 LOC104825836 LOC104815470 LOC104813726 LOC104826155 LOC104825711 LOC104813923 LOC104807361 LOC104806013 LOC104816049 LOC104816536 LOC104825348 LOC104825181 TRNAS-CGA TRNAR-ACG LOC104818440 LOC104801065 LOC104800860 LOC104821138 LOC104809066 LOC104804217 LOC104821137 LOC104812667 LOC104812416
LOC104811651 LOC104815190 LOC104813793 LOC104825083 LOC104822314 LOC104819471 LOC104812182 LOC104811165 LOC104821203 LOC104817043 LOC104801212 LOC104822595 LOC104803571 LOC104800252 LOC104811183 LOC104824255 LOC104814943 LOC104804516 LOC104807341 LOC104812919 LOC104807420 LOC104809660 LOC104822471 LOC104799872 LOC104800083
LOC104826125 LOC104817273 LOC104815576 LOC104800464 LOC104805500 LOC104818439 LOC104822448 LOC104822018 LOC104825729 TRNAP-AGG LOC104817965 LOC104799105 LOC104807003 LOC104821796 LOC104809686 LOC104816184 LOC104808686 LOC104812315 LOC104805952 LOC104800480 LOC104815126 LOC104815439 LOC104807266 LOC104823621 LOC104803877
LOC104826327 LOC104807325 LOC104809414 LOC104805276 LOC104816965 LOC104805794 LOC104810974 LOC104799848 LOC104808312 LOC104798618 LOC104823895 LOC104809152 LOC104805951 LOC104816185 LOC104822005 LOC104820012 LOC104820619 LOC104810838 LOC104817730 LOC104812996 LOC104809515 LOC104809516 LOC104799955 LOC104813491 LOC104820757
LOC104823182 LOC104805881 LOC104826241 LOC104808287 LOC104807611 LOC104808350 LOC104824409 LOC104817906 LOC104815410 LOC104825201 LOC104815510 LOC104823772 LOC104804311 LOC104823354 LOC104802534 LOC104818511 LOC104798990 LOC104805316 LOC104826896 LOC104810582 LOC104803731 LOC104803324 LOC104808765 LOC104822725 LOC104803788
LOC104805734 LOC104812100 LOC104801178 TRNAS-GCU TRNAF-GAA LOC104818313 LOC104808450 LOC104811706 LOC104816755 LOC104799569 LOC104807265 LOC104806204 LOC104801977 LOC104810610 LOC104807695 LOC104823194 LOC104808977 LOC104813542 LOC104810346 LOC104820871 LOC104816584 LOC104823957 LOC104825845 LOC104825595 LOC104809701
LOC104808319 LOC104824995 LOC104806167 LOC104825275 LOC104817529 LOC104804333 LOC104817449 LOC104817291 LOC104824410 LOC104816038 LOC104801665 LOC104819502 LOC104798535 LOC104800922 LOC104824945 LOC104799847 LOC104804211 LOC104804635 LOC104804003 LOC104824961 LOC104808683 LOC104826710 LOC104813291 LOC104825154 TRNAL-UAG
LOC104823438 LOC104805467 LOC104800318 LOC104823119 LOC104821038 LOC104813676 LOC104815268 LOC104800972 LOC104818777 LOC104819075 LOC104818640 LOC104821721 LOC104802565 LOC104815300 LOC104806999 LOC104819049 TRNAE-UUC

Targets with a motif in a conserved element (605):
LOC104808117, LOC104826728, LOC104824224, LOC104821249, LOC104801575, LOC104808091, LOC104814608, LOC104811965, LOC104819686, LOC104815384, LOC104819171, LOC104807137, LOC104815400, LOC104802372, LOC104811834, LOC104816848, LOC104816058, LOC104827618, LOC104802506, LOC104813371, LOC104822365, LOC104802265, LOC104804545, LOC104800549, LOC104825466,
LOC104819712, LOC104802269, LOC104800580, LOC104800097, LOC104820367, LOC104815163, LOC104805836, LOC104827285, LOC104816105, LOC104805461, LOC104811063, LOC104821558, LOC104824712, LOC104816274, LOC104801343, LOC104820546, LOC104801159, LOC104821775, LOC104822313, LOC104814455, LOC104809892, LOC104817911, LOC104801473, LOC104825610, LOC104825563,
LOC104807501, LOC104814785, LOC104814456, LOC104807846, LOC104826923, LOC104827164, LOC104823893, LOC104803741, LOC104811833, LOC104821678, LOC104798593, LOC104799476, LOC104801241, LOC104816115, LOC104802615, LOC104800098, LOC104811493, LOC104805700, LOC104813468, LOC104800846, LOC104816880, LOC104810028, LOC104807968, LOC104805420, LOC104826804,
LOC104800446, LOC104810271, LOC104801110, LOC104811181, LOC104801617, LOC104798952, LOC104808509, LOC104807491, LOC104803437, LOC104798886, LOC104820862, LOC104810245, LOC104822858, LOC104812713, LOC104816370, LOC104816240, LOC104807596, LOC104817982, LOC104827178, LOC104820130, LOC104825420, LOC104808384, LOC104800264, LOC104813826, LOC104823327,
LOC104822899, LOC104825256, LOC104798512, LOC104808354, LOC104824123, LOC104827177, LOC104805984, LOC104820418, LOC104804811, LOC104824214, LOC104814011, LOC104810535, LOC104821561, LOC104823237, LOC104827684, LOC104801800, LOC104805057, LOC104800943, LOC104824208, LOC104811064, LOC104813969, LOC104814236, LOC104826907, LOC104807061, LOC104825865,
LOC104814972, LOC104823284, LOC104798734, LOC104820951, LOC104809843, LOC104807227, LOC104823163, LOC104803090, LOC104808069, LOC104822124, LOC104800213, LOC104804468, LOC104820041, LOC104799766, LOC104826257, LOC104811854, LOC104817907, LOC104812681, LOC104808943, LOC104825997, TRNAP-UGG, LOC104817524, LOC104800759, LOC104798950, LOC104801634,
LOC104818788, LOC104812567, LOC104800902, LOC104817887, LOC104809449, LOC104798977, LOC104802837, LOC104826597, LOC104823079, LOC104802973, LOC104814107, LOC104799874, LOC104810926, LOC104809679, LOC104810560, LOC104827660, LOC104805046, LOC104824564, LOC104799901, LOC104824587, TRNAG-GCC, LOC104813361, LOC104817265, LOC104807686, LOC104801229,
LOC104801446, LOC104819852, LOC104813514, LOC104814223, LOC104806531, LOC104813882, LOC104802567, LOC104810713, LOC104814918, LOC104812006, LOC104807705, LOC104805718, LOC104819340, LOC104819966, LOC104819257, LOC104826876, LOC104816263, LOC104802356, LOC104820566, LOC104811567, LOC104812130, LOC104809573, LOC104817933, LOC104812345, LOC104809110,
LOC104809413, LOC104807623, LOC104803211, LOC104810707, LOC104808643, LOC104804367, LOC104799517, LOC104798747, LOC104815655, LOC104812052, LOC104810622, LOC104805368, LOC104805045, LOC104822768, LOC104800031, LOC104815405, LOC104823915, LOC104816385, LOC104799814, LOC104820134, LOC104803328, LOC104807930, LOC104816395, LOC104817934, LOC104798540,
LOC104822372, LOC104810363, LOC104820314, LOC104826604, LOC104811513, LOC104812669, LOC104821245, LOC104817616, LOC104813912, LOC104809089, LOC104811784, LOC104801237, LOC104820989, LOC104806073, LOC104798432, LOC104820450, LOC104811605, LOC104818947, LOC104812943, LOC104824322, LOC104818344, LOC104822751, LOC104802256, LOC104816069, LOC104824318,
LOC104799475, LOC104798675, LOC104803037, LOC104818910, LOC104801571, LOC104810494, LOC104803983, LOC104800866, LOC104802389, LOC104806788, LOC104813996, LOC104814247, LOC104802827, LOC104824329, LOC104816383, LOC104814425, LOC104808897, LOC104802685, LOC104803642, LOC104804443, LOC104821206, LOC104812042, LOC104800069, LOC104824336, LOC104815621,
LOC104823222, LOC104803044, LOC104814398, LOC104819276, LOC104822478, LOC104826990, LOC104822512, LOC104814406, LOC104808801, LOC104818445, LOC104799257, LOC104816378, LOC104801854, LOC104816617, LOC104810527, LOC104803504, LOC104810598, LOC104825343, LOC104801766, LOC104822072, LOC104814798, LOC104814755, LOC104818372, LOC104814204, LOC104814897,
LOC104801322, LOC104809692, LOC104804554, LOC104805206, LOC104821265, LOC104801011, LOC104808743, LOC104814281, LOC104803704, LOC104814076, LOC104818815, LOC104803957, LOC104803965, LOC104800454, LOC104814234, LOC104810572, LOC104814685, LOC104812752, LOC104798974, LOC104814892, LOC104827577, LOC104827401, LOC104817981, LOC104810410, LOC104825115,
LOC104817362, LOC104805319, LOC104810925, LOC104812067, LOC104800536, LOC104806320, LOC104821246, LOC104820938, LOC104823333, LOC104810741, LOC104820859, LOC104805320, LOC104806745, LOC104799599, LOC104798330, LOC104818261, LOC104821325, LOC104820978, LOC104815742, LOC104814557, LOC104817781, LOC104812856, LOC104810508, LOC104816008, LOC104810692,
LOC104814704, LOC104802132, LOC104817177, LOC104810408, LOC104804839, LOC104815487, LOC104812195, LOC104821822, LOC104820861, LOC104803061, LOC104803899, LOC104824406, LOC104815990, LOC104802950, LOC104798828, LOC104820007, LOC104804264, LOC104826126, LOC104826589, LOC104806664, LOC104801638, LOC104812279, LOC104819767, LOC104800457, LOC104824827,
LOC104799467, LOC104820498, LOC104813862, LOC104811476, LOC104812735, LOC104825740, LOC104804589, LOC104801339, LOC104807127, LOC104801636, LOC104798402, LOC104822298, LOC104804433, LOC104799310, LOC104812765, LOC104805992, LOC104812696, LOC104799393, LOC104809395, LOC104804936, LOC104823203, LOC104820192, LOC104812199, LOC104814820, LOC104826459,
TRNAG-CCC, LOC104814472, LOC104813008, LOC104817853, LOC104824140, LOC104798522, LOC104820150, TRNAE-CUC, LOC104803872, LOC104807736, LOC104814830, LOC104801171, LOC104803214, LOC104816196, LOC104815768, LOC104811909, LOC104798594, LOC104814980, LOC104806247, LOC104811248, LOC104823324, LOC104812640, LOC104826426, LOC104826263, LOC104799612,
LOC104813410, LOC104800516, LOC104806391, LOC104814268, LOC104817235, LOC104806855, LOC104827495, LOC104803585, LOC104802161, LOC104812342, LOC104812582, LOC104799736, LOC104824232, LOC104801495, LOC104810040, LOC104804821, LOC104821680, LOC104811067, LOC104825165, LOC104819046, LOC104799932, LOC104802072, LOC104811516, LOC104814138, LOC104800420,
LOC104819921, LOC104814061, LOC104820845, LOC104808913, LOC104816876, LOC104803593, LOC104808357, LOC104799948, LOC104824060, LOC104816834, LOC104808335, LOC104820775, LOC104825818, LOC104806538, LOC104826582, LOC104822233, LOC104805648, LOC104818258, LOC104821311, LOC104807835, LOC104824646, LOC104801501, LOC104804561, LOC104814170, LOC104819809,
LOC104825611, LOC104804140, LOC104827744, LOC104800550, LOC104816009, LOC104826329, LOC104822626, LOC104806470, LOC104815747, LOC104811838, LOC104802806, LOC104823687, LOC104799224, LOC104801674, LOC104806115, LOC104805345, LOC104820570, LOC104809433, LOC104820625, LOC104808092, LOC104816057, LOC104810333, LOC104825489, LOC104802435, LOC104814655,
LOC104818376, TRNAD-GUC, LOC104810710, LOC104802796, LOC104815513, LOC104824375, LOC104807399, LOC104821100, LOC104813619, LOC104802686, LOC104807397, LOC104811941, LOC104819845, LOC104798925, LOC104812349, LOC104802444, LOC104806701, LOC104802753, LOC104821699, LOC104821766, LOC104825909, LOC104826096, LOC104821028, LOC104803330, LOC104808594,
LOC104812649, LOC104820018, LOC104804892, LOC104801643, LOC104819914, LOC104813942, LOC104823605, LOC104798572, LOC104806959, LOC104824631, LOC104809072, LOC104819808, LOC104817889, LOC104814658, LOC104823397, LOC104800328, LOC104803568, LOC104822593, LOC104826913, LOC104810820, LOC104820419, LOC104817619, LOC104806726, LOC104807519, LOC104811708,
LOC104813878, LOC104812260, LOC104823292, LOC104820412, LOC104804585, LOC104824545, LOC104815054, LOC104812573, LOC104803396, LOC104824289, LOC104812753, LOC104824262, LOC104803557, LOC104802347, LOC104807085, LOC104811230, LOC104800230, LOC104804279, LOC104808593, LOC104820547, LOC104820309, LOC104818678, LOC104811490, LOC104813029, LOC104819851,
LOC104816532, LOC104824493, LOC104814509, LOC104817238, LOC104815457, TRNAC-GCA, LOC104825662, LOC104803140, LOC104814926, LOC104804146, LOC104821444, LOC104819343, LOC104820800, LOC104823168, LOC104824863, LOC104811642, LOC104802307, LOC104822843, LOC104805216, LOC104826729, LOC104811223, LOC104827465, LOC104823146, LOC104798945, LOC104800785,
LOC104816336, LOC104825060, LOC104810483, LOC104802951, LOC104826102
